Clusters of the STRING functional association network
Organism: Rothia nasimurium

Beta-lactamase/transpeptidase-like, and Peptidoglycan glycosyltransferase activity: ORC18907.1, ORC18917.1, ORC16421.1, ORC15923.1, ORC15924.1
Ribosomal protein: rpmE2, rpsT, efp, rpsD, rpmA, rplU, rplS, rpsP, rpmF, ORC15770.1, rplY, rpsB, rpsO, rpmI, rplT, raiA, rpsN, rpmG, rpmB, rplI, rpsR, rpsF, rpsL, rpsG, fusA, rpsJ, rplC, rplD, rplW, rplB, rpsS, rplV, rpsC, rplP, rpmC, rpsQ, rplN, rplX, rplE, rpsH, rplF, rplR, rpsE, rpmD, rplO, rpmJ, rpsM, rpsK, rplQ, rplM, rpsI, rplK, rplA, rplJ, rplL
Ribosomal protein: efp, rpsD, rpmA, rplU, rpsP, rpmF, ORC15770.1, rpsB, rpsO, rpmI, rplT, rpsN, rpmG, rplI, rpsR, rpsL, rpsG, fusA, rpsJ, rplD, rplW, rplB, rpsS, rplV, rpsC, rplP, rpsQ, rplN, rplX, rplE, rpsH, rplF, rplR, rpsE, rpmD, rplO, rpmJ, rpsM, rpsK, rplQ, rplM, rpsI, rplK, rplA, rplJ, rplL
Mixed, incl. Protein serine/threonine kinase activity, and Forkhead associated domain: ORC18924.1, ORC18937.1, ORC16505.1, pknB, ORC15922.1, ORC15925.1, ORC15926.1, ORC15927.1, ORC15496.1, rsrA, ORC15297.1, murJ
PASTA domain, and Forkhead associated domain: ORC18924.1, ORC18937.1, pknB, ORC15922.1, ORC15925.1, ORC15926.1
Ribosomal protein: efp, rpmA, rplU, rpsP, rpmF, rpsB, rpsO, rpmI, rplT, rpsN, rpmG, rplI, rpsR, rpsG, fusA, rpsJ, rplD, rplW, rplB, rpsS, rplV, rpsC, rplP, rplN, rplX, rplE, rplF, rplR, rpsE, rpmD, rplO, rpmJ, rpsM, rpsK, rplQ, rplM, rpsI, rplK, rplA, rplJ, rplL
Ribosomal protein: efp, rpsP, rpmF, rpsB, rpsO, rpmI, rplT, rpsN, rpmG, rpsR, rpsG, fusA, rpsJ, rplW, rplB, rpsS, rplV, rpsC, rplP, rplN, rplX, rplE, rplF, rplR, rpsE, rpmD, rplO, rpsK, rpsI, rplK, rplA, rplJ, rplL
Ribosomal protein: rpsP, rpmF, rpsB, rpmI, rplT, rpmG, rpsR, rpsG, fusA, rplW, rplB, rplX, rpmD, rpsI, rplK, rplJ, rplL
FemABX peptidyl transferase, and CobB/CobQ-like glutamine amidotransferase domain: ORC22271.1, ORC22272.1, ORC16489.1, ORC15426.1, ORC15612.1
Large ribosomal subunit rRNA binding, and Ribosomal protein: rpsP, rpmF, rpmI, rplT, rpsR, rplW, rpsI, rplK, rplJ, rplL
Mixed, incl. RNA pseudouridylate synthase, and Molecular transducer activity: ORC18905.1, lspA, ORC16099.1, lgt, ORC15610.1, ORC24328.1
Mixed, incl. tRNA modification, and Glycerol metabolic process: ORC22018.1, ORC22201.1, ORC22202.1, ORC22305.1, ORC22203.1, ORC22204.1, ORC15574.1, miaB, miaA, ORC15577.1, rsgA, mnmA, ORC15285.1, ORC24437.1, ORC24459.1, tsaE, tsaB, rimI, tsaD
tRNA modification, and Protein maturation: ORC15574.1, miaB, miaA, ORC15577.1, mnmA, ORC15285.1, ORC24437.1, ORC24459.1, tsaE, tsaB, rimI, tsaD
tRNA threonylcarbamoyladenosine modification, and Protein maturation: ORC24437.1, ORC24459.1, tsaE, tsaB, rimI, tsaD
tRNA processing, and O-methyltransferase activity: ORC15574.1, miaB, miaA, ORC15577.1, mnmA, ORC15285.1
Glycerol metabolic process, and Lipid transporter activity: ORC22018.1, ORC22201.1, ORC22202.1, ORC22305.1, ORC22203.1
Isoprenoid metabolic process, and DNA catabolic process: ORC22000.1, dxs, ORC18922.1, ORC15412.1, ispE, dxr, ORC15626.1, ispG, ORC15544.1, ORC24483.1, ispH, ORC24485.1, xseA, xseB, ORC24379.1, ispF, ispD
Isoprenoid metabolic process: ORC22000.1, dxs, ORC18922.1, ORC15412.1, ispE, dxr, ORC15626.1, ispG, ispH, ORC24379.1, ispF, ispD
Isopentenyl diphosphate metabolic process: ispE, ispG, ispH, ispF, ispD
Prenyltransferase activity, and Peptidase M50: ORC22000.1, ORC18922.1, ORC15412.1, ORC15626.1, ORC24379.1
Propanoate metabolism, and Citrate cycle (TCA cycle): ldh, ORC21983.1, ORC22200.1, mqo, zapE, acnA, mdh, ORC18949.1, ORC18934.1, ORC17455.1, gabT, ORC17380.1, ORC17424.1, ORC17425.1, ORC17426.1, ORC17427.1, mmsB, ORC17430.1, paaZ, ORC17465.1, ORC17439.1, ORC17440.1, acs, sucD, sucC, ORC16530.1, ORC16548.1, ORC16550.1, ORC15936.1, ORC15937.1, ORC15938.1, sdhA, ORC15940.1, ORC15977.1, ORC15986.1, ORC16034.1, ORC16083.1, sdhC, ORC15388.1, ORC15389.1, ORC15390.1, ORC15419.1, ORC15420.1, ORC15421.1, aspA, ORC15484.1, ORC15492.1, ORC15629.1, ORC15586.1, ORC15194.1, ORC15204.1, ORC25001.1, ORC25002.1, ORC22567.1, pckG, ORC20247.1, prpB, ORC20249.1, prpE
Propanoate metabolism, and Citrate cycle (TCA cycle): ldh, ORC22200.1, mqo, acnA, mdh, ORC18949.1, ORC18934.1, ORC17455.1, gabT, ORC17380.1, ORC17424.1, ORC17425.1, ORC17426.1, ORC17427.1, mmsB, ORC17430.1, paaZ, ORC17465.1, ORC17439.1, ORC17440.1, acs, ORC16548.1, ORC16550.1, ORC15977.1, ORC15986.1, ORC16034.1, ORC16083.1, ORC15419.1, ORC15420.1, ORC15421.1, aspA, ORC15484.1, ORC15492.1, ORC15194.1, ORC15204.1, ORC25001.1, ORC25002.1, ORC22567.1, pckG, ORC20247.1, prpB, ORC20249.1, prpE
Propanoate metabolism, and Coenzyme A transferase: ORC18949.1, ORC17455.1, gabT, ORC17380.1, ORC17424.1, ORC17425.1, ORC17426.1, ORC17427.1, mmsB, ORC17430.1, paaZ, ORC17465.1, ORC17439.1, ORC17440.1, acs, ORC16550.1, ORC15977.1, ORC15986.1, ORC16083.1, ORC15419.1, ORC15420.1, ORC15421.1, ORC15484.1, ORC15492.1, ORC25001.1, ORC25002.1, ORC22567.1, prpE
Propanoate metabolism, and Coenzyme A transferase: ORC18949.1, ORC17424.1, ORC17425.1, ORC17426.1, ORC17427.1, mmsB, ORC17430.1, paaZ, ORC17465.1, ORC17439.1, ORC17440.1, acs, ORC16550.1, ORC15977.1, ORC16083.1, ORC15419.1, ORC15420.1, ORC15421.1, ORC15484.1, ORC15492.1, ORC25001.1, ORC25002.1, prpE
Valine, leucine and isoleucine degradation, and Coenzyme A transferase: ORC17424.1, ORC17425.1, ORC17427.1, mmsB, ORC17430.1, ORC17465.1, ORC17439.1, ORC17440.1, ORC16550.1, ORC15977.1, ORC15419.1, ORC15420.1, ORC15421.1, ORC15484.1, ORC15492.1
Enoyl-CoA hydratase/isomerase, and Lipid catabolic process: ORC17427.1, ORC17430.1, ORC17465.1, ORC17439.1, ORC17440.1
Biotin carboxylase activity, and beta-Alanine metabolism: ORC17424.1, ORC17425.1, mmsB, ORC15977.1, ORC15484.1, ORC15492.1
acetyl-CoA metabolic process: ORC17426.1, ORC16083.1, ORC25001.1, ORC25002.1, prpE
Tricarboxylic acid cycle, and HMGL-like: mqo, acnA, mdh, ORC18934.1, aspA, ORC15194.1, ORC15204.1, pckG, ORC20247.1, prpB, ORC20249.1
Malate dehydrogenase activity, and HMGL-like: mqo, mdh, ORC18934.1, aspA, pckG
Ribosomal subunit, and Zinc-binding ribosomal protein: rpsB, rpmG, rpsG, fusA, rplB, rplX, rpmD
Citrate cycle (TCA cycle), and Alkaloid metabolic process: ORC21983.1, zapE, sucD, sucC, ORC15936.1, ORC15937.1, ORC15938.1, sdhA, ORC15940.1, sdhC, ORC15388.1, ORC15389.1, ORC15390.1, ORC15629.1, ORC15586.1
CoA-ligase, and Fumarate reductase/succinate dehydrogenase, transmembrane subunit: sucD, sucC, sdhC, ORC15388.1, ORC15389.1, ORC15390.1
Mixed, incl. 4Fe-4S dicluster domain, and Fumarate reductase flavoprotein C-term: ORC15936.1, ORC15937.1, ORC15938.1, sdhA, ORC15940.1
Citrate cycle (TCA cycle), and Glycine catabolic process: aceE, lpdA, sucB, glnA, glnA-2, ORC18927.1, gcvH, ORC16526.1, ORC16527.1, ORC16528.1, ORC16547.1, gltD, ORC15821.1, ORC15620.1, kgd, ORC24965.1, gcvT, gcvP, ORC20246.1
Pyridine nucleotide-disulphide oxidoreductase, dimerisation domain, and Oxidoreductase activity, acting on the aldehyde or oxo group of donors, disulfide as acceptor: aceE, lpdA, sucB, ORC18927.1, ORC16526.1, ORC16527.1, ORC16528.1, ORC15620.1, kgd, ORC20246.1
Pyruvate dehydrogenase activity, and e3 binding domain: aceE, lpdA, ORC16526.1, ORC16527.1, ORC16528.1
Glycine catabolic process, and Glutamine synthetase type I: glnA, glnA-2, gcvH, gltD, gcvT, gcvP
Mixed, incl. 5-oxoprolinase (ATP-hydrolyzing) activity, and Sodium:solute symporter family: ORC18939.1, ORC17443.1, ORC16535.1, ORC16536.1, ORC16537.1, ORC15963.1, ORC15978.1, pxpA, ORC16014.1, ORC24993.1, putP
5-oxoprolinase (ATP-hydrolyzing) activity, and Amino-acid transport: ORC18939.1, ORC15978.1, pxpA, ORC24993.1, putP
